One subsystem of EMBL GEMs Pararhizobium polonicum F5 1, a genome-scale metabolic model of Pararhizobium polonicum F5 1: 10 reactions and 1 gene.
The model file names no subsystems; reactions are grouped by the subsystem or pathway that their identifiers have in BiGG, VMH, KEGG or MetaCyc, so a group may be only a fragment of its pathway.

reaction | equation | compartment | EC | gene rule | PMID
FASm220 | 3 H+ + (S)-Methylmalonyl-CoA + 2 NADPH + Arachidic acid → CO2 + CoA + H2O + 2 NADP+ + Methyl behenic acid | cytosol | - | WP_068951359.1 | -
FASm240 | 3 H+ + (S)-Methylmalonyl-CoA + 2 NADPH + Methyl behenic acid → CO2 + CoA + H2O + 2 NADP+ + Dimethyl lignoceric acid | cytosol | - | WP_068951359.1 | -
FASm260 | 3 H+ + (S)-Methylmalonyl-CoA + 2 NADPH + Dimethyl lignoceric acid → CO2 + CoA + H2O + 2 NADP+ + Tri-methyl hexacosanoate | cytosol | - | WP_068951359.1 | -
FASm280 | 3 H+ + (S)-Methylmalonyl-CoA + 2 NADPH + Tri-methyl hexacosanoate → CO2 + CoA + H2O + 2 NADP+ + Tetra-methyl octacosanoate | cytosol | - | WP_068951359.1 | -
PDIMAS | 2 H+ + 2 Tetra-methyl octacosanoate + Phthiocerol A → 2 H2O + Phthiocerol dimycocerosate A (Mtb) | cytosol | - | - | -
GGLUCT2 | 5 L Glutamyl L alanine → L-Alanine + 5-Oxoproline | cytosol | - | - | -
PREPTHS | 14 H+ + 2 Malonyl-CoA + 2 (S)-Methylmalonyl-CoA + 10 NADPH + Eicosanoyl-ACP (n-C20:0) → 2 CO2 + 4 CoA + 5 H2O + 10 NADP+ + Phthiocerol precursor bound ACP | cytosol | - | - | -
PREPHACPH | H2O + Phthiocerol precursor bound ACP → Acyl carrier protein + H+ + Phthiocerol precursor | cytosol | - | - | -
PHTHDLS | H+ + Phthiocerol precursor → CO2 + Phthiodolone | cytosol | - | - | -
PHTHS | S-Adenosyl-L-methionine + NADPH + Phthiodolone → S-Adenosyl-L-homocysteine + NADP+ + Phthiocerol A | cytosol | - | - | -

Subsystem: Membrane Metabolism